A KEGG organism pathway
Organism: Corynebacterium anserum (Prokaryotes > Bacteria > Actinomycetota > Corynebacterium)
The steps and any description are KEGG's general ones. This genome's genes are matched to them by orthology.

## Interactions and regulation (reference wiring, genes placed by orthology)
- GP473_05965 [iscS] activates GP473_00960 [TST]/GP473_07340 [TST].
- GP473_05965 [iscS] activates GP473_08785 [moeZR].

## Genes
- GP473_05965: aminotransferase class V-fold PLP-dependent enzyme [K04487; EC 2.8.1.7]
- GP473_00960: sulfurtransferase [K01011; EC 2.8.1.1, 2.8.1.2]
- GP473_07340: sulfurtransferase [K01011; EC 2.8.1.1, 2.8.1.2]
- mnmA (GP473_05960): tRNA 2-thiouridine(34) synthase MnmA [K00566; EC 2.8.1.13]
- GP473_08785: ThiF family adenylyltransferase [K21147; EC 2.7.7.80, 2.7.7.-, 2.8.1.11, 2.8.1.-]
- thiS (GP473_08795): sulfur carrier protein ThiS [K03154]

Name of this pathway: Sulfur relay system - Corynebacterium anserum
KEGG pathway cans04122
Class: Genetic Information Processing > Folding, sorting and degradation

Ubiquitin and ubiquitin-like proteins (Ubls) are signalling messengers that control many cellular functions, such as cell proliferation, apoptosis, and DNA repair. It is suggested that Ub-protein modification evolved from prokaryotic sulfurtransfer systems. Molybdenum cofactor (Moco) and thiamin are sulfur-containing cofactors whose biosynthesis includes a key sulfur transfer step that uses unique sulfur carrier proteins, MoaD and ThiS. Ubiquitin, MoaD, and ThiS are all structurally related proteins whose C-termini are activated through adenylation by homologous E1-like enzymes. s2T biosynthesis may share similar chemistry with Moco and thiamin synthesis. In Saccharomyces cerevisiae, Urm1 and Uba4 function as part of a ubl protein conjugation system, though they have sequence homology to bacterial sulfur-transfer enzymes and the ability to function in sulfur transfer.
